Pathway: RNA polymerase - Methylobacterium aquaticum
KEGG pathway maqu03020
Organism: Methylobacterium aquaticum (Prokaryotes > Bacteria > Alphaproteobacteria > Methylobacterium)
Genes are placed on KEGG's reference pathway by orthology. The organism may not use every step.
Class: Genetic Information Processing > Transcription

Genes:
rpoB (Maq22A_c27070): DNA-directed RNA polymerase subunit beta [K03043; EC 2.7.7.6]
rpoC (Maq22A_c27065): DNA-directed RNA polymerase subunit beta' [K03046; EC 2.7.7.6]
rpoA (Maq22A_c26910): DNA-directed RNA polymerase subunit alpha [K03040; EC 2.7.7.6]
rpoZ (Maq22A_c21230): DNA-directed RNA polymerase subunit omega [K03060; EC 2.7.7.6]
